Ribosome - Microvirga thermotolerans
KEGG pathway mico03010
Organism: Microvirga thermotolerans (Prokaryotes > Bacteria > Alphaproteobacteria > Microvirga)
Genes are placed on KEGG's reference pathway by orthology. The organism may not use every step.
Class: Genetic Information Processing > Translation

[Genes]
- rpsA (GDR74_17960): 30S ribosomal protein S1 [K02945]
- GDR74_09305: 30S ribosomal protein S2 [K02967]
- rpsC (GDR74_11560): 30S ribosomal protein S3 [K02982]
- rpsD (GDR74_07960): 30S ribosomal protein S4 [K02986]
- rpsE (GDR74_11505): 30S ribosomal protein S5 [K02988]
- rpsF (GDR74_10460): 30S ribosomal protein S6 [K02990]
- rpsG (GDR74_11610): 30S ribosomal protein S7 [K02992]
- rpsH (GDR74_11520): 30S ribosomal protein S8 [K02994]
- rpsI (GDR74_09995): 30S ribosomal protein S9 [K02996]
- rpsJ (GDR74_11595): 30S ribosomal protein S10 [K02946]
- rpsK (GDR74_11475): 30S ribosomal protein S11 [K02948]
- GDR74_11615: 30S ribosomal protein S12 [K02950]
- rpsM (GDR74_11480): 30S ribosomal protein S13 [K02952]
- rpsN (GDR74_11525): 30S ribosomal protein S14 [K02954]
- rpsO (GDR74_01200): 30S ribosomal protein S15 [K02956]
- rpsP (GDR74_01660): 30S ribosomal protein S16 [K02959]
- rpsQ (GDR74_11545): 30S ribosomal protein S17 [K02961]
- rpsR (GDR74_10465): 30S ribosomal protein S18 [K02963]
- rpsS (GDR74_11570): 30S ribosomal protein S19 [K02965]
- rpsT (GDR74_18055): 30S ribosomal protein S20 [K02968]
- rpsU (GDR74_03960): 30S ribosomal protein S21 [K02970]
- rplA (GDR74_11640): 50S ribosomal protein L1 [K02863]
- rplB (GDR74_11575): 50S ribosomal protein L2 [K02886]
- rplC (GDR74_11590): 50S ribosomal protein L3 [K02906]
- rplD (GDR74_11585): 50S ribosomal protein L4 [K02926]
- rplE (GDR74_11530): 50S ribosomal protein L5 [K02931]
- rplF (GDR74_11515): 50S ribosomal protein L6 [K02933]
- rplL (GDR74_11630): 50S ribosomal protein L7/L12 [K02935]
- rplI (GDR74_10475): 50S ribosomal protein L9 [K02939]
- rplJ (GDR74_11635): 50S ribosomal protein L10 [K02864]
- rplK (GDR74_11645): 50S ribosomal protein L11 [K02867]
- rplM (GDR74_10000): 50S ribosomal protein L13 [K02871]
- rplN (GDR74_11540): 50S ribosomal protein L14 [K02874]
- GDR74_11495: 50S ribosomal protein L15 [K02876]
- rplP (GDR74_11555): 50S ribosomal protein L16 [K02878]
- rplQ (GDR74_11465): 50S ribosomal protein L17 [K02879]
- rplR (GDR74_11510): 50S ribosomal protein L18 [K02881]
- rplS (GDR74_01700): 50S ribosomal protein L19 [K02884]
- rplT (GDR74_15235): 50S ribosomal protein L20 [K02887]
- rplU (GDR74_03285): 50S ribosomal protein L21 [K02888]
- rplV (GDR74_11565): 50S ribosomal protein L22 [K02890]
- GDR74_11580: 50S ribosomal protein L23 [K02892]
- rplX (GDR74_11535): 50S ribosomal protein L24 [K02895]
- GDR74_14245: 50S ribosomal protein L25/general stress protein Ctc [K02897]
- rpmA (GDR74_03290): 50S ribosomal protein L27 [K02899]
- rpmB (GDR74_02680): 50S ribosomal protein L28 [K02902]
- rpmC (GDR74_11550): 50S ribosomal protein L29 [K02904]
- rpmD (GDR74_11500): 50S ribosomal protein L30 [K02907]
- rpmE (GDR74_04015): 50S ribosomal protein L31 [K02909]
- GDR74_17015: 50S ribosomal protein L32 [K02911]
- rpmG (GDR74_10705): 50S ribosomal protein L33 [K02913]
- rpmH (GDR74_14925): 50S ribosomal protein L34 [K02914]
- rpmI (GDR74_15240): 50S ribosomal protein L35 [K02916]
- rpmJ (GDR74_03850): 50S ribosomal protein L36 [K02919]
- GDR74_03515: 16S ribosomal RNA [K01977]
- GDR74_04445: 16S ribosomal RNA [K01977]
- GDR74_03530: 23S ribosomal RNA [K01980]
- GDR74_04460: 23S ribosomal RNA [K01980]
- rrf (GDR74_04465): 5S ribosomal RNA [K01985]
- rrf (GDR74_03535): 5S ribosomal RNA [K01985]
